Organism: Glycine max
Source: MapMan bin assignment (MapMan store resource 533)

Genes assigned to this bin (5):
- LOC100778673 (superoxide dismutase [Fe] 3, chloroplastic)
- LOC100813221 (superoxide dismutase [Fe], chloroplastic)
- LOC100814802 (superoxide dismutase [Fe], chloroplastic)
- SODB (Fe-superoxide dismutase)
- SODB2 (iron-superoxide dismutase)

MapMan bin: Redox homeostasis > enzymatic reactive oxygen scavenging > superoxide dismutase activities > iron superoxide dismutase (FSD)
Identifier: 10.2.1.1
Parent bin: Redox homeostasis > enzymatic reactive oxygen scavenging > superoxide dismutase activities
